Agmatine biosynthesis in Stenotrophomonas chelatiphaga

Class: Amine and polyamine biosynthesis. Proteins placed by automatic annotation (unreviewed entries).

Sub-pathway: agmatine from L-arginine
Step 1 of 1: arginine decarboxylase (EC 4.1.1.19). Genes: speA (ABB28_10055, A0A0R0CWL4)
  L-arginine + H(+) = agmatine + CO2 [RHEA:17641]
